Fatty Acid Degradation in Defluviimonas alba cai42
Subsystem of EMBL GEMs Defluviimonas alba cai42, a genome-scale metabolic model of Defluviimonas alba cai42. It holds 3 reactions and 4 genes.
The model file names no subsystems; reactions are grouped by the subsystem or pathway that their identifiers have in BiGG, VMH, KEGG or MetaCyc, so a group may be only a fragment of its pathway.

1. Acyl-CoA dehydrogenase (butanoyl-CoA) (ACOAD1), EC 1.3.99.2
   Crotonoyl-CoA + H+ + NADH → Butanoyl-CoA + NAD+  (cytosol)
   Genes: WP_066812265.1 or WP_066814535.1 or WP_066819125.1

2. Acyl-CoA dehydrogenase (hexanoyl-CoA) (ACOAD2), EC 1.3.1.44
   H+ + Trans-Hex-2-enoyl-CoA + NADH → Hexanoyl-CoA (n-C6:0CoA) + NAD+  (cytosol)
   Genes: WP_066812265.1 or WP_066819125.1

3. Fatty acid  CoA ligase  tetradecanoate (FACOAL140)
   ATP + CoA + Tetradecanoate (n-C14:0) → AMP + Diphosphate + Tetradecanoyl-CoA (n-C14:0CoA)  (cytosol)
   Genes: WP_066814527.1

Genes: WP_066812265.1, WP_066814535.1, WP_066819125.1, WP_066814527.1